D-Amino acid metabolism - Olleya sp. Bg11-27
KEGG pathway oll00470
Organism: Olleya sp. Bg11-27 (Prokaryotes > Bacteria > Bacteroidota > Olleya)
Derived from the reference map by orthology, which does not show that the pathway is active here.
Class: Metabolism > Metabolism of other amino acids

[Reactions]
  L-Alanine <=> D-Alanine (R00401, EC 5.1.1.1). Catalysed by alanine racemase: alr (CW732_02450).
  D-Alanine => D-Alanyl-D-alanine. ATP + 2 D-Alanine <=> ADP + Orthophosphate + D-Alanyl-D-alanine (R01150, EC 6.3.2.4). Catalysed by D-alanine-D-alanine ligase: CW732_18925.
  L-Aspartate <=> D-Aspartate (R00491, EC 5.1.1.13). Catalysed by aspartate racemase: CW732_14410.
  D-Glutamine => D-Glutamate. D-Glutamine + H2O <=> D-Glutamate + Ammonia (R01579, EC 3.5.1.2). Catalysed by glutaminase: CW732_13785.
  D-Glutamate => UDP-N-acetylmuramoyl-L-alanyl-D-glutamate. ATP + UDP-N-acetylmuramoyl-L-alanine + D-Glutamate <=> ADP + Orthophosphate + UDP-N-acetylmuramoyl-L-alanyl-D-glutamate (R02783, EC 6.3.2.9). Catalysed by UDP-N-acetylmuramoylalanine--D-glutamate ligase: murD (CW732_05925).
  L-Glutamate <=> D-Glutamate (R00260, EC 5.1.1.3). Catalysed by glutamate racemase: murI (CW732_00460).
  LL-2,6-Diaminoheptanedioate <=> meso-2,6-Diaminoheptanedioate (R02735, EC 5.1.1.7). Catalysed by diaminopimelate epimerase: CW732_10200.
  meso-2,6-Diaminoheptanedioate => L-Lysine. meso-2,6-Diaminoheptanedioate <=> L-Lysine + CO2 (R00451, EC 4.1.1.20). Catalysed by diaminopimelate decarboxylase: lysA (CW732_07860).

[Compounds on the reference map, across all species]
Pyruvate; L-Glutamate; 2-Oxoglutarate; Oxaloacetate; Glycine; L-Alanine; L-Lysine; L-Aspartate; L-Arginine; L-Glutamine; L-Serine; L-Methionine; L-Ornithine; L-Phenylalanine; Acetaldehyde; L-Cysteine; D-Alanine; Putrescine; L-Histidine; L-Proline; Phenylpyruvate; L-Threonine; D-Glutamate; D-Aspartate; 5-Aminopentanoate; 2,5-Dioxopentanoate; D-Ornithine; N-Acetyl-L-glutamate; LL-2,6-Diaminoheptanedioate; meso-2,6-Diaminoheptanedioate; UDP-N-acetylmuramoyl-L-alanyl-D-glutamate; D-Lysine; D-Serine; D-Proline; D-Arginine; D-Cysteine; D-Glutamine; D-Threonine; D-Methionine; D-Alanyl-D-alanine; 5-Amino-2-oxopentanoic acid; Hydroxyproline; 4-Methylthio-2-oxobutanoic acid; Bacitracin; Cadaverine; D-Lombricine; 5-Oxo-D-proline; D-Phenylalanine; N-Phospho-D-lombricine; 6-Amino-2-oxohexanoate; 2-Amino-4-oxopentanoic acid; cis-4-Hydroxy-D-proline; 1-Pyrroline-2-carboxylate; 5-Guanidino-2-oxopentanoate; 5-D-Glutamyl-D-glutamyl-peptide; (2R,4S)-2,4-Diaminopentanoate; O-D-Alanyl-poly(ribitol phosphate); 1-Pyrroline-4-hydroxy-2-carboxylate; D-Alanyl-alanyl-poly(glycerolphosphate); (2R,5S)-2,5-Diaminohexanoate; N-Acetyl-D-phenylalanine; 2-Amino-5-oxohexanoate; Linatine; 2-Oxo-4-hydroxy-5-aminovalerate; Pyrrole-2-carboxylate; D-Histidine; Staphylopine; (2S)-2-Amino-4-{[(1R)-1-carboxy-2-(1H-imidazol-4-yl)ethyl]amino}butanoate; N-Acetyl-D-glutamate

[Related pathways]
  Glycolysis / Gluconeogenesis; Citrate cycle (TCA cycle); Alanine, aspartate and glutamate metabolism; Glycine, serine and threonine metabolism; Cysteine and methionine metabolism; Lysine biosynthesis; Lysine degradation; Arginine and proline metabolism; Histidine metabolism; Phenylalanine metabolism; Peptidoglycan biosynthesis; Pyruvate metabolism
